Organism: Fragilariopsis cylindrus CCMP1102. Proteins placed by automatic annotation (unreviewed entries).

Sub-pathway: succinyl-CoA from propanoyl-CoA
Step 1 of 3: propionyl-CoA carboxylase (EC 6.4.1.3). Genes: FRACYDRAFT_136622 (A0A1E7F0G4)
  propanoyl-CoA + hydrogencarbonate + ATP = (S)-methylmalonyl-CoA + ADP + phosphate + H(+) [RHEA:23720]
  butanoyl-CoA + hydrogencarbonate + ATP = (2S)-ethylmalonyl-CoA + ADP + phosphate + H(+) [RHEA:59520]

Pathway: propanoyl-CoA degradation (metabolic intermediate metabolism) in Fragilariopsis cylindrus CCMP1102.
